Organism: Solanum lycopersicum
Source: MapMan bin assignment (PLAZA 5.0)

Genes assigned to this bin (2):
- LOC101252744 (xanthine dehydrogenase 1-like)
- LOC101252457 (xanthine dehydrogenase 1-like)

MapMan bin: Redox homeostasis > controlled reactive oxygen generation > xanthine dehydrogenase
Identifier: 10.1.2
Parent bin: Redox homeostasis > controlled reactive oxygen generation
